Endocytosis - Glycine max (soybean)
KEGG pathway gmx04144
Organism: Glycine max (soybean) (Eukaryotes > Plants > Eudicots > Pea family)
Projected from a reference pathway through KEGG orthologs, so not all of it need apply to this organism.
Class: Cellular Processes > Transport and catabolism

Endocytosis is a mechanism for cells to remove ligands, nutrients, and plasma membrane (PM) proteins, and lipids from the cell surface, bringing them into the cell interior. Transmembrane proteins entering through clathrin-dependent endocytosis (CDE) have sequences in their cytoplasmic domains that bind to the APs (adaptor-related protein complexes) and enable their rapid removal from the PM. In addition to APs and clathrin, there are numerous accessory proteins including dynamin. Depending on the various proteins that enter the endosome membrane, these cargoes are sorted to distinct destinations. Some cargoes, such as nutrient receptors, are recycled back to the PM. Ubiquitylated membrane proteins, such as activated growth-factor receptors, are sorted into intraluminal vesicles and eventually end up in the lysosome lumen via multivesicular endosomes (MVEs). There are distinct mechanisms of clathrin-independent endocytosis (CIE) depending upon the cargo and the cell type.

## Interactions and regulation (reference wiring, genes placed by orthology)
100783674 [CHMP7] binds 100789724 [CHMP4A_B].

## Genes
100775866: phosphatidylinositol 4-phosphate 5-kinase 6 [K00889; EC 2.7.1.68]
100780680: phosphatidylinositol 4-phosphate 5-kinase 1 [K00889; EC 2.7.1.68]
100781141: phosphatidylinositol 4-phosphate 5-kinase 5 [K00889; EC 2.7.1.68]
100782430: phosphatidylinositol 4-phosphate 5-kinase 7 isoform X1 [K00889; EC 2.7.1.68]
100782728: phosphatidylinositol 4-phosphate 5-kinase 5 [K00889; EC 2.7.1.68]
100789188: phosphatidylinositol 4-phosphate 5-kinase 1 [K00889; EC 2.7.1.68]
100789427: phosphatidylinositol 4-phosphate 5-kinase 1 [K00889; EC 2.7.1.68]
100789775: phosphatidylinositol 4-phosphate 5-kinase 6 [K00889; EC 2.7.1.68]
100789949: phosphatidylinositol 4-phosphate 5-kinase 7 isoform X2 [K00889; EC 2.7.1.68]
100790049: phosphatidylinositol 4-phosphate 5-kinase 1 [K00889; EC 2.7.1.68]
100790632: phosphatidylinositol 4-phosphate 5-kinase 1 [K00889; EC 2.7.1.68]
100794706: phosphatidylinositol 4-phosphate 5-kinase 7 [K00889; EC 2.7.1.68]
100800418: phosphatidylinositol 4-phosphate 5-kinase 9 [K00889; EC 2.7.1.68]
100801603: phosphatidylinositol 4-phosphate 5-kinase 7 isoform X1 [K00889; EC 2.7.1.68]
100804387: phosphatidylinositol 4-phosphate 5-kinase 9 [K00889; EC 2.7.1.68]
100805371: phosphatidylinositol 4-phosphate 5-kinase 9 isoform X1 [K00889; EC 2.7.1.68]
100808235: phosphatidylinositol 4-phosphate 5-kinase 1 [K00889; EC 2.7.1.68]
100808754: phosphatidylinositol 4-phosphate 5-kinase 5 [K00889; EC 2.7.1.68]
100810432: phosphatidylinositol 4-phosphate 5-kinase 1 [K00889; EC 2.7.1.68]
100811434: LOW QUALITY PROTEIN: phosphatidylinositol 4-phosphate 5-kinase 6 [K00889; EC 2.7.1.68]
100813118: phosphatidylinositol 4-phosphate 5-kinase 1 [K00889; EC 2.7.1.68]
100779740: phospholipase D delta [K01115; EC 3.1.4.4]
100780514: phospholipase D zeta 1 isoform X1 [K01115; EC 3.1.4.4]
100782187: phospholipase D zeta 1 isoform X1 [K01115; EC 3.1.4.4]
100784434: phospholipase D alpha 1 [K01115; EC 3.1.4.4]
100786241: phospholipase D gamma 1 isoform X2 [K01115; EC 3.1.4.4]
100786410: phospholipase D alpha 1 [K01115; EC 3.1.4.4]
100789235: phospholipase D alpha 4 isoform X1 [K01115; EC 3.1.4.4]
100789389: phospholipase D delta [K01115; EC 3.1.4.4]
100791059: phospholipase D gamma 1 [K01115; EC 3.1.4.4]
100791688: phospholipase D alpha 1 [K01115; EC 3.1.4.4]
100794115: phospholipase D alpha 1 [K01115; EC 3.1.4.4]
100794849: phospholipase D alpha 1 [K01115; EC 3.1.4.4]
100795859: phospholipase D delta [K01115; EC 3.1.4.4]
PLDZ (100796914): uncharacterized protein LOC100796914 [K01115; EC 3.1.4.4]
100801286: phospholipase D gamma 1 [K01115; EC 3.1.4.4]
100801787: phospholipase D delta isoform X1 [K01115; EC 3.1.4.4]
100805294: phospholipase D gamma 1 [K01115; EC 3.1.4.4]
100807431: phospholipase D alpha 4 [K01115; EC 3.1.4.4]
100810824: phospholipase D delta [K01115; EC 3.1.4.4]
100812642: phospholipase D alpha 4 isoform X2 [K01115; EC 3.1.4.4]
100814486: phospholipase D delta [K01115; EC 3.1.4.4]
100778966: dynamin-2B isoform X1 [K01528; EC 3.6.5.5]
100798346: dynamin-2B [K01528; EC 3.6.5.5]
100809385: dynamin-2A [K01528; EC 3.6.5.5]
100820294: dynamin-2A isoform X1 [K01528; EC 3.6.5.5]
100777767: heat shock cognate 70 kDa protein 2 [K03283]
HSP70 (100782173): heat shock 70 kDa protein [K03283]
100783822: heat shock cognate 70 kDa protein 2 [K03283]
100787543: heat shock cognate 70 kDa protein 2 [K03283]
100788531: heat shock 70 kDa protein-like [K03283]
100789474: heat shock cognate 70 kDa protein 2 [K03283]
100789485: heat shock cognate 70 kDa protein 2 [K03283]
100790356: heat shock 70 kDa protein-like [K03283]
100795699: heat shock 70 kDa protein-like [K03283]
100798307: heat shock cognate 70 kDa protein 2 [K03283]
100798636: heat shock cognate 70 kDa protein 2 isoform X1 [K03283]
100800698: stromal 70 kDa heat shock-related protein, chloroplastic [K03283]
100804917: heat shock cognate 70 kDa protein 2-like [K03283]
100807713: stromal 70 kDa heat shock-related protein, chloroplastic isoform X1 [K03283]
100812707: heat shock cognate 70 kDa protein 2 [K03283]
100816111: heat shock 70 [K03283]
102667572: heat shock 70 kDa protein 4 [K03283]
102667578: heat shock 70 kDa protein 4-like [K03283]
121173324: heat shock 70 kDa protein-like [K03283]
100778846: clathrin heavy chain 1 isoform X2 [K04646]
100802224: clathrin heavy chain 1 [K04646]
547986: clathrin heavy chain [K04646]
100797955: actin-related protein 2/3 complex subunit 5A [K05754]
100809745: actin-related protein 2/3 complex subunit 5A isoform X1 [K05754]
100527736: uncharacterized LOC100527736 [K05755]
100778688: actin-related protein 2/3 complex subunit 4 [K05755]
100795255: actin-related protein 2/3 complex subunit 3 [K05756]
100819872: actin-related protein 2/3 complex subunit 3 [K05756]
100778212: actin-related protein 2/3 complex subunit 1B isoform X1 [K05757]
100789138: uncharacterized protein LOC100789138 [K05757]
100804478: actin-related protein 2/3 complex subunit 1B [K05757]
100527320: actin-related protein 2/3 complex subunit 2A [K05758]
100817997: actin-related protein 2/3 complex subunit 2B isoform X1 [K05758]
100819020: actin-related protein 2/3 complex subunit 2A [K05758]
100782628: ras-related protein RHN1 isoform X1 [K07887]
100788883: ras-related protein RABF2b isoform X1 [K07887]
100810011: ras-related protein RHN1 isoform X2 [K07887]
100305642: uncharacterized protein LOC100305642 [K07897; EC 3.6.5.2]
100305824: uncharacterized protein LOC100305824 [K07897; EC 3.6.5.2]
100499740: uncharacterized protein LOC100499740 [K07897; EC 3.6.5.2]
100783389: ras-related protein Rab7 isoform X2 [K07897; EC 3.6.5.2]
100785104: ras-related protein Rab7 [K07897; EC 3.6.5.2]
100787120: uncharacterized protein LOC100787120 [K07897; EC 3.6.5.2]
100795309: ras-related protein Rab7 isoform X1 [K07897; EC 3.6.5.2]
100810766: ras-related protein Rab7 isoform X1 [K07897; EC 3.6.5.2]
100499844: Rab GTPase family protein [K07901]
100775804: uncharacterized protein LOC100775804 [K07901]
100779203: uncharacterized protein LOC100779203 [K07901]
100780673: ras-related protein RABE1c [K07901]
100782753: ras-related protein RABE1c [K07901]
100786439: ras-related protein RABE1c [K07901]
100800345: ras-related protein RABE1c isoform X2 [K07901]
100816795: uncharacterized protein LOC100816795 [K07901]
100499822: uncharacterized protein LOC100499822 [K07904]
100499980: putative ras-related protein RABA2a [K07904]
100799521: ras-related protein Rab11C isoform X2 [K07904]
100305554: uncharacterized protein LOC100305554 [K07937]
100306021: uncharacterized protein LOC100306021 [K07937]
100499903: uncharacterized protein LOC100499903 [K07937]
100807631: ADP-ribosylation factor 2 [K07937]
100808042: ADP-ribosylation factor 2 [K07937]
100816276: uncharacterized protein LOC100816276 [K07937]
100808405: F-actin-capping protein subunit alpha isoform X2 [K10364]
100816980: F-actin-capping protein subunit alpha [K10364]
100785640: probable F-actin-capping protein subunit beta [K10365]
100792284: probable F-actin-capping protein subunit beta [K10365]
100795987: probable F-actin-capping protein subunit beta [K10365]
100798273: AP-2 complex subunit alpha-1 isoform X1 [K11824]
100500054: uncharacterized protein LOC100500054 [K11827]
100500378: uncharacterized protein LOC100500378 [K11827]
100777366: AMSH-like ubiquitin thioesterase 1 isoform X2 [K11866; EC 3.4.19.12]
100800636: AMSH-like ubiquitin thioesterase 1 [K11866; EC 3.4.19.12]
100804754: AMSH-like ubiquitin thioesterase 1 [K11866; EC 3.4.19.12]
100806201: AMSH-like ubiquitin thioesterase 1 [K11866; EC 3.4.19.12]
100806590: AMSH-like ubiquitin thioesterase 3 [K11866; EC 3.4.19.12]
100807282: AMSH-like ubiquitin thioesterase 2 isoform X1 [K11866; EC 3.4.19.12]
100812784: AMSH-like ubiquitin thioesterase 3 [K11866; EC 3.4.19.12]
102667454: AMSH-like ubiquitin thioesterase 2 [K11866; EC 3.4.19.12]
100798165: protein ELC [K12183]
100500366: vacuolar protein sorting-associated protein 28 homolog 2 [K12184]
100305851: modifier of rudimentary (Mod(r))-like protein [K12185]
100781799: vacuolar protein sorting-associated protein 22 homolog 1 [K12188]
100803388: vacuolar protein sorting-associated protein 25 [K12189]
100783044: ESCRT-II complex subunit VPS36 [K12190]
100789724: vacuolar protein sorting-associated protein 32 homolog 2 isoform X1 [K12194]
100820408: vacuolar protein sorting-associated protein 20 homolog 2-like [K12195]
100792384: ESCRT-related protein CHMP1B [K12197]
100527083: charged multivesicular body protein 5 [K12198]
100784165: epsin-3 isoform X2 [K12471]
100780727: probable ADP-ribosylation factor GTPase-activating protein AGD15 [K12486]
100799376: probable ADP-ribosylation factor GTPase-activating protein AGD11 [K12486]
100802691: probable ADP-ribosylation factor GTPase-activating protein AGD15 isoform X2 [K12486]
100806724: probable ADP-ribosylation factor GTPase-activating protein AGD11 [K12486]
100810806: ADP-ribosylation factor GTPase-activating protein AGD12 [K12486]
100816853: probable ADP-ribosylation factor GTPase-activating protein AGD15 [K12486]
100796006: ADP-ribosylation factor GTPase-activating protein AGD2 isoform X1 [K12489]
100796740: ADP-ribosylation factor GTPase-activating protein AGD4 isoform X1 [K12489]
100789796: probable ADP-ribosylation factor GTPase-activating protein AGD8 [K12493]
100783674: charged multivesicular body protein 7 [K15053]
100796648: actin-related protein 2 [K17260]
100803980: actin-related protein 2 [K17260]
100783833: brefeldin A-inhibited guanine nucleotide-exchange protein 2 [K18442]
100798955: brefeldin A-inhibited guanine nucleotide-exchange protein 2 isoform X1 [K18442]
100789153: ARF guanine-nucleotide exchange factor GNOM [K18443]
100811766: ARF guanine-nucleotide exchange factor GNOM [K18443]
100809289: vacuolar protein sorting-associated protein 35A [K18468]
100811902: vacuolar protein sorting-associated protein 35A [K18468]
100780462: actin-related protein 3 [K18584]
100789629: uncharacterized protein LOC100789629 [K19367]
